EMBL GEMs Chlorobium ferrooxidans DSM 13031: Pyruvate metabolism
Organism: Chlorobium ferrooxidans DSM 13031
10 reactions and 9 genes.
The model file names no subsystems; reactions are grouped by the subsystem or pathway that their identifiers have in BiGG, VMH, KEGG or MetaCyc, so a group may be only a fragment of its pathway.

reaction | equation | compartment | EC | gene rule | PMID
Acetate kinase | Acetate + ATP <=> Acetyl phosphate + ADP | cytosol | 2.7.2.15 | WP_006366197.1 or WP_006366363.1 | -
Phosphotransacetylase | Acetyl-CoA + Phosphate <=> Acetyl phosphate + CoA | cytosol | 2.3.1.8 | WP_006366364.1 | -
Acetyl-CoA synthetase | Acetate + ATP + CoA => Acetyl-CoA + AMP + Diphosphate | cytosol | 6.2.1.1 | WP_006365507.1 | -
Acetaldehyde dehydrogenase (acetylating) | Acetaldehyde + CoA + NAD+ <=> Acetyl-CoA + H+ + NADH | cytosol | 1.2.1.10 | WP_006366838.1 | -
Acetaldehyde dehydrogenase | Acetyl-CoA + 2 H+ + 2 NADH => CoA + Ethanol + 2 NAD+ | cytosol | - | WP_006366838.1 | -
Alcohol dehydrogenase (ethanol) | Ethanol + NAD+ <=> Acetaldehyde + H+ + NADH | cytosol | 1.1.1.71 | WP_006365570.1 or WP_006366838.1 | -
Alcohol dehydrogenase  reverse rxn  acetaldehyde   ethanol | Acetaldehyde + H+ + NADH => Ethanol + NAD+ | cytosol | 1.1.1.71 | WP_006366838.1 | -
D-Lactaldehyde NAD+ oxidoreductase (glutathione-formylating) | Reduced glutathione + D-Lactaldehyde + NAD+ <=> H+ + (R)-S-Lactoylglutathione + NADH | cytosol | - | WP_006365570.1 | -
Oxaloacetate decarboxylase | H+ + Oxaloacetate => CO2 + Pyruvate | cytosol | 4.1.1.3 | WP_006365833.1 and WP_006367189.1 | -
Pyruvate synthase | CoA + 2 Flavodoxin semi oxidized + Pyruvate => Acetyl-CoA + CO2 + 2 Flavodoxin reduced + H+ | cytosol | - | WP_006365486.1 | -

Genes: WP_006366838.1, WP_006366197.1, WP_006366363.1, WP_006365507.1, WP_006365570.1, WP_006365833.1, WP_006367189.1, WP_006365486.1, WP_006366364.1